Isoleucine, leucine, valine biosynthesis in Hydrogenophilus thermoluteolus TH-1

Genome GCF_003574215.1 (Other_Proteobacteria); 11 of 11 orthologous groups present.

- IlvA, Threonine deaminase (COG1171; EC 4.3.1.19): HPTL_RS00720 (WP_119334258.1, 513 aa)
- IlvB, Acetolactate synthase large subunit (COG0028; EC 2.2.1.6): HPTL_RS02955 (WP_119334644.1, 576 aa), HPTL_RS06335 (WP_119335224.1, 555 aa)
- IlvH, Acetolactate synthase small subunit (COG0440; EC 2.2.1.6): HPTL_RS02950 (WP_119334643.1, 163 aa), HPTL_RS06330 (WP_119335223.1, 104 aa)
- IlvC, Ketol-acid reductoisomerase (COG0059; EC 1.1.1.86): HPTL_RS02945 (WP_119334642.1, 338 aa)
- IlvD, Dihydroxyacid dehydratase (COG0129; EC 4.2.1.9): HPTL_RS09000 (WP_119335678.1, 616 aa)
- LeuA, Isopropylmalate synthase (COG0119; EC 2.3.3.13): HPTL_RS00235 (WP_119334172.1, 349 aa), HPTL_RS01405 (WP_119334375.1, 318 aa), HPTL_RS08170 (WP_119335548.1, 513 aa)
- LeuC, 3-isopropylmalate dehydratase large subunit (COG0065; EC 4.2.1.33): HPTL_RS06315 (WP_119335220.1, 470 aa)
- LeuD, 3-isopropylmalate dehydratase small subunit (COG0066; EC 4.2.1.33): HPTL_RS06305 (WP_119335218.1, 214 aa)
- IlvE, Branched-chain amino acid aminotransferase (COG0115; EC 2.6.1.42): HPTL_RS04855 (WP_170141274.1, 598 aa), HPTL_RS07500 (WP_119335430.1, 306 aa)
- AspB, Alanine aminotransferase (COG0436; EC 2.6.1.2): HPTL_RS02795 (WP_269461301.1, 405 aa), HPTL_RS06370 (WP_119335230.1, 452 aa), HPTL_RS09970 (WP_119335841.1, 390 aa)
- TyrB, Aromatic amino acid transferase (COG1448; EC 2.6.1.57): HPTL_RS01725 (WP_119334428.1, 400 aa)
